Sulfur metabolism in Eremothecium sinecaudum
Subsystem of ecModel_batch (Yeast-Species-GEMs, ec_Eremothecium_sinecaudum_GEM), a genome-scale metabolic model of Eremothecium sinecaudum. It holds 11 reactions and 14 genes.

reaction | equation | compartment | EC | gene rule | PMID
r_0001: (R)-lactate:ferricytochrome-c 2-oxidoreductase | (R)-lactate [cytoplasm] + 2 ferricytochrome c [mitochondrion] => 2 ferrocytochrome c [mitochondrion] + pyruvate [cytoplasm] | several | 1.1.2.4, 1.1.99.- | (AW171_hschr53100 and DLD3) or (DLD3 and CYC1) | -
r_0002: (R)-lactate:ferricytochrome-c 2-oxidoreductase | (R)-lactate + 2 ferricytochrome c => 2 ferrocytochrome c + pyruvate | mitochondrion | 1.1.2.4, 1.1.99.- | (DLD2 and AW171_hschr53100) or (DLD2 and CYC1) | -
r_0223: ATP adenylyltransferase | ADP + GTP + H+ => P1-(5'-adenosyl),P4-(5'-guanosyl) tetraphosphate + phosphate | cytoplasm | 2.7.7.5, 2.7.7.53 | APA1 | -
r_0224: ATP adenylyltransferase | GDP + GTP + H+ => P(1),P(4)-bis(5'-guanosyl) tetraphosphate + phosphate | cytoplasm | 2.7.7.5, 2.7.7.53 | APA1 | -
r_0311: cystathionine gamma-synthase | L-cysteine + O-acetyl-L-homoserine => acetate + H+ + L-cystathionine | cytoplasm | 2.5.1.48 | STR2 | -
r_1025: sulfate adenylyltransferase | ATP + H+ + sulphate => 5'-adenylyl sulfate + diphosphate | cytoplasm | 2.7.7.4 | MET3 | -
r_0154No1: adenylyl-sulfate kinase (No1) | 5'-adenylyl sulfate + ATP + 6.3131e-05 prot_A0A120K112 => 3'-phospho-5'-adenylyl sulfate + ADP + H+ | cytoplasm | - | MET14 | -
r_0883: phosphoadenylyl-sulfate reductase (thioredoxin) | 3'-phospho-5'-adenylyl sulfate + TRX1 => adenosine 3',5'-bismonophosphate + 2 H+ + sulphite + TRX1 disulphide | cytoplasm | 1.8.4.8 | (TRX2 and MET16) or (TRX1 and MET16) | -
r_0032: 3',5'-bisphosphate nucleotidase | adenosine 3',5'-bismonophosphate + H2O => AMP + phosphate | cytoplasm | 3.1.3.7 | MET22 | -
r_1027: sulfite reductase (NADPH2) | 5 H+ + 3 NADPH + sulphite => 3 H2O + hydrogen sulfide + 3 NADP(+) | cytoplasm | 1.8.1.2 | MET10 and MET5 | -
r_1026: sulfate adenylyltransferase (ADP) | ADP + H+ + sulphate => 5'-adenylyl sulfate + phosphate | cytoplasm | 2.7.7.5, 2.7.7.53 | APA1 | -